Organism: Commensalibacter papalotli (ex Servin-Garciduenas et al. 2014). Proteins placed by automatic annotation (unreviewed entries).

Sub-pathway: D-alanine from L-alanine
Step 1 of 1: alanine racemase (EC 5.1.1.1). Genes: COMX_09511 (W7E3P9)
  L-alanine = D-alanine [RHEA:20249]

Pathway: D-alanine biosynthesis (amino-acid biosynthesis) in Commensalibacter papalotli (ex Servin-Garciduenas et al. 2014).
